A KEGG organism pathway
Organism: Camponotus floridanus (Florida carpenter ant) (Eukaryotes > Animals > Insects > Hymenoptera)
The steps and any description are KEGG's general ones. This genome's genes are matched to them by orthology.

## Reaction sequence 1 (genes listed for only part of it)
1. 5-Phospho-alpha-D-ribose 1-diphosphate + L-Glutamine => 5-Phosphoribosylamine. 5-Phosphoribosylamine + Diphosphate + L-Glutamate <=> L-Glutamine + 5-Phospho-alpha-D-ribose 1-diphosphate + H2O (R01072, EC 2.4.2.14). Catalysed by amidophosphoribosyltransferase: 105253373.
2. 5-Phosphoribosylamine => 5'-Phosphoribosylglycinamide. ATP + 5-Phosphoribosylamine + Glycine <=> ADP + Orthophosphate + 5'-Phosphoribosylglycinamide (R04144, EC 6.3.4.13). Catalysed by phosphoribosylamine--glycine ligase / phosphoribosylglycinamide formyltransferase / phosphoribosylformylglycinamidine cyclo-ligase: Gart (105258500).
3. 5'-Phosphoribosylglycinamide => 5'-Phosphoribosyl-N-formylglycinamide. 10-Formyltetrahydrofolate + 5'-Phosphoribosylglycinamide <=> Tetrahydrofolate + 5'-Phosphoribosyl-N-formylglycinamide (R04325, EC 2.1.2.2). Catalysed by phosphoribosylamine--glycine ligase / phosphoribosylglycinamide formyltransferase / phosphoribosylformylglycinamidine cyclo-ligase: Gart.
4. 5'-Phosphoribosyl-N-formylglycinamide => 2-(Formamido)-N1-(5'-phosphoribosyl)acetamidine. ATP + 5'-Phosphoribosyl-N-formylglycinamide + L-Glutamine + H2O <=> ADP + Orthophosphate + 2-(Formamido)-N1-(5'-phosphoribosyl)acetamidine + L-Glutamate (R04463, EC 6.3.5.3). Catalysed by phosphoribosylformylglycinamidine synthase: Pfas (105251010).
5. 2-(Formamido)-N1-(5'-phosphoribosyl)acetamidine => Aminoimidazole ribotide. ATP + 2-(Formamido)-N1-(5'-phosphoribosyl)acetamidine <=> ADP + Orthophosphate + Aminoimidazole ribotide (R04208, EC 6.3.3.1). Catalysed by phosphoribosylamine--glycine ligase / phosphoribosylglycinamide formyltransferase / phosphoribosylformylglycinamidine cyclo-ligase: Gart.
6. Aminoimidazole ribotide => 5-Carboxyamino-1-(5-phospho-D-ribosyl)imidazole. Reaction R07404. No gene is listed for this step.
7. 5-Carboxyamino-1-(5-phospho-D-ribosyl)imidazole <=> 1-(5-Phospho-D-ribosyl)-5-amino-4-imidazolecarboxylate. Reaction R07405. No gene is listed for this step.
- Alternative to steps 6-7: Aminoimidazole ribotide <=> 1-(5-Phospho-D-ribosyl)-5-amino-4-imidazolecarboxylate. 1-(5-Phospho-D-ribosyl)-5-amino-4-imidazolecarboxylate <=> Aminoimidazole ribotide + CO2 (R04209, EC 4.1.1.21). Catalysed by phosphoribosylaminoimidazole carboxylase / phosphoribosylaminoimidazole-succinocarboxamide synthase: Paics (105253371).
8. 1-(5-Phospho-D-ribosyl)-5-amino-4-imidazolecarboxylate <=> 1-(5'-Phosphoribosyl)-5-amino-4-(N-succinocarboxamide)-imidazole. ATP + 1-(5-Phospho-D-ribosyl)-5-amino-4-imidazolecarboxylate + L-Aspartate <=> ADP + Orthophosphate + 1-(5'-Phosphoribosyl)-5-amino-4-(N-succinocarboxamide)-imidazole (R04591, EC 6.3.2.6). Catalysed by phosphoribosylaminoimidazole carboxylase / phosphoribosylaminoimidazole-succinocarboxamide synthase: Paics.
9. 1-(5'-Phosphoribosyl)-5-amino-4-(N-succinocarboxamide)-imidazole <=> 1-(5'-Phosphoribosyl)-5-amino-4-imidazolecarboxamide. 1-(5'-Phosphoribosyl)-5-amino-4-(N-succinocarboxamide)-imidazole <=> Fumarate + 1-(5'-Phosphoribosyl)-5-amino-4-imidazolecarboxamide (R04559, EC 4.3.2.2). Catalysed by adenylosuccinate lyase: Adsl (105255680).
10. 1-(5'-Phosphoribosyl)-5-amino-4-imidazolecarboxamide => 1-(5'-Phosphoribosyl)-5-formamido-4-imidazolecarboxamide. 10-Formyltetrahydrofolate + 1-(5'-Phosphoribosyl)-5-amino-4-imidazolecarboxamide <=> Tetrahydrofolate + 1-(5'-Phosphoribosyl)-5-formamido-4-imidazolecarboxamide (R04560, EC 2.1.2.3). Catalysed by phosphoribosylaminoimidazolecarboxamide formyltransferase / IMP cyclohydrolase: 105259463.
11. 1-(5'-Phosphoribosyl)-5-formamido-4-imidazolecarboxamide <=> IMP. IMP + H2O <=> 1-(5'-Phosphoribosyl)-5-formamido-4-imidazolecarboxamide (R01127, EC 3.5.4.10). Catalysed by phosphoribosylaminoimidazolecarboxamide formyltransferase / IMP cyclohydrolase: 105259463.

## Reaction sequence 2
1. AMP => IMP. AMP + H2O <=> IMP + Ammonia (R00181, EC 3.5.4.6). Catalysed by AMP deaminase: AMPdeam (105255354).
2. IMP => Inosine. IMP + H2O <=> Inosine + Orthophosphate (R01126, EC 3.1.3.5). Catalysed by 5'-nucleotidase: Nt5b (105249067); 5'-nucleotidase: 105249430.
3. From the substrate of step 1: AMP => Adenosine. AMP + H2O <=> Adenosine + Orthophosphate (R00183, EC 3.1.3.5). Catalysed by 5'-nucleotidase: Nt5b; 5'-nucleotidase: 105249430.
4. Adenosine => Inosine. Adenosine + H2O <=> Inosine + Ammonia (R01560, EC 3.5.4.4). Catalysed by adenosine deaminase CECR1: 105258820.
5. Inosine <=> Hypoxanthine. Inosine + Orthophosphate <=> Hypoxanthine + alpha-D-Ribose 1-phosphate (R01863, EC 2.4.2.1). Catalysed by purine-nucleoside phosphorylase: 105248677.
6. Hypoxanthine => Xanthine. Hypoxanthine + NAD+ + H2O <=> Xanthine + NADH + H+ (R01768, EC 1.17.1.4). Catalysed by xanthine dehydrogenase/oxidase: 105254319, ry (105258610). Alternatively: Hypoxanthine + Oxygen + H2O <=> Xanthine + Hydrogen peroxide (R01769, EC 1.17.3.2). Catalysed by xanthine dehydrogenase/oxidase: 105254319, ry.
7. Xanthine => Urate. Xanthine + NAD+ + H2O <=> Urate + NADH + H+ (R02103, EC 1.17.1.4). Catalysed by xanthine dehydrogenase/oxidase: 105254319, ry. Alternatively: Xanthine + H2O + Oxygen <=> Urate + Hydrogen peroxide (R02107, EC 1.17.3.2). Catalysed by xanthine dehydrogenase/oxidase: 105254319, ry.

## Reaction sequence 3
1. IMP => N6-(1,2-Dicarboxyethyl)-AMP. GTP + IMP + L-Aspartate <=> GDP + Orthophosphate + N6-(1,2-Dicarboxyethyl)-AMP (R01135, EC 6.3.4.4). Catalysed by adenylosuccinate synthase: Adss (105249318).
2. N6-(1,2-Dicarboxyethyl)-AMP => AMP. N6-(1,2-Dicarboxyethyl)-AMP <=> Fumarate + AMP (R01083, EC 4.3.2.2). Catalysed by adenylosuccinate lyase: Adsl.
3. AMP <=> ADP. ATP + AMP <=> 2 ADP (R00127, EC 2.7.4.3). Catalysed by adenylate kinase: Ak2 (105251581), 105257923, Ak1 (105258438); adenylate kinase: Ak6 (105258116). Alternatively: Nucleoside triphosphate + AMP <=> NDP + ADP (R00333, EC 2.7.4.10). Catalysed by nucleoside-triphosphate--adenylate kinase: Ak3 (105254231).
4. ADP <=> ATP. ATP + NDP <=> ADP + Nucleoside triphosphate (R00331, EC 2.7.4.6). Catalysed by nucleoside-diphosphate kinase: nmdyn-D7 (105254048), awd (105255036), 105258694.

## Reaction sequence 4
1. IMP => Xanthosine 5'-phosphate. IMP + NAD+ + H2O <=> Xanthosine 5'-phosphate + NADH + H+ (R01130, EC 1.1.1.205). Catalysed by IMP dehydrogenase: ras (105249175).
2. Xanthosine 5'-phosphate => GMP. ATP + Xanthosine 5'-phosphate + Ammonia <=> AMP + Diphosphate + GMP (R01230, EC 6.3.5.2). Catalysed by GMP synthase (glutamine-hydrolysing): bur (105257322). Alternatively: ATP + Xanthosine 5'-phosphate + L-Glutamine + H2O <=> AMP + Diphosphate + GMP + L-Glutamate (R01231, EC 6.3.5.2). Catalysed by GMP synthase (glutamine-hydrolysing): bur.
3. GMP <=> GDP. ATP + GMP <=> ADP + GDP (R00332, EC 2.7.4.8). Catalysed by guanylate kinase: 105249181.
4. GDP <=> GTP. ATP + GDP <=> ADP + GTP (R00330, EC 2.7.4.6). Catalysed by nucleoside-diphosphate kinase: nmdyn-D7, awd, 105258694.

## Reaction sequence 5
1. GMP => Guanosine. GMP + H2O <=> Guanosine + Orthophosphate (R01227, EC 3.1.3.5). Catalysed by 5'-nucleotidase: Nt5b; 5'-nucleotidase: 105249430.
2. Guanosine <=> Guanine. Guanosine + Orthophosphate <=> Guanine + alpha-D-Ribose 1-phosphate (R02147, EC 2.4.2.1). Catalysed by purine-nucleoside phosphorylase: 105248677.
3. Guanine => Xanthine. Guanine + H2O <=> Xanthine + Ammonia (R01676, EC 3.5.4.3). Catalysed by guanine deaminase: 105248509, 105248510, 105248511, 105248512, 105248513, 105248515, 105249113, 105254657, 105255269, 105255270, 109609707.
4. Xanthine => Urate. Reaction R02103 (105254319, ry), as in step 7 of reaction sequence 2. Alternatively: Reaction R02107 (105254319, ry), as in step 7 of reaction sequence 2.

## Reaction sequence 6
1. ADP => dADP. dADP + Thioredoxin disulfide + H2O <=> Thioredoxin + ADP (R02017, EC 1.17.4.1). Catalysed by ribonucleoside-diphosphate reductase subunit M1: RnrL (105251228), 105257073; ribonucleoside-diphosphate reductase subunit M2: RnrS (105255837).
2. dADP <=> dATP. ATP + dADP <=> ADP + dATP (R01137, EC 2.7.4.6). Catalysed by nucleoside-diphosphate kinase: nmdyn-D7, awd, 105258694.
3. New starting compound: GDP => dGDP. dGDP + Thioredoxin disulfide + H2O <=> GDP + Thioredoxin (R02019, EC 1.17.4.1). Catalysed by ribonucleoside-diphosphate reductase subunit M1: RnrL, 105257073; ribonucleoside-diphosphate reductase subunit M2: RnrS.
4. dGDP <=> dGTP. ATP + dGDP <=> ADP + dGTP (R01857, EC 2.7.4.6). Catalysed by nucleoside-diphosphate kinase: nmdyn-D7, awd, 105258694.
5. New starting compound: CDP => dCDP. dCDP + Thioredoxin disulfide + H2O <=> Thioredoxin + CDP (R02024, EC 1.17.4.1). Catalysed by ribonucleoside-diphosphate reductase subunit M1: RnrL, 105257073; ribonucleoside-diphosphate reductase subunit M2: RnrS.
6. dCDP => dCTP. ATP + dCDP <=> ADP + dCTP (R02326, EC 2.7.4.6). Catalysed by nucleoside-diphosphate kinase: nmdyn-D7, awd, 105258694.
7. New starting compound: UDP => dUDP. dUDP + Thioredoxin disulfide + H2O <=> Thioredoxin + UDP (R02018, EC 1.17.4.1). Catalysed by ribonucleoside-diphosphate reductase subunit M1: RnrL, 105257073; ribonucleoside-diphosphate reductase subunit M2: RnrS.
8. dUDP => dUTP. ATP + dUDP <=> ADP + dUTP (R02331, EC 2.7.4.6). Catalysed by nucleoside-diphosphate kinase: nmdyn-D7, awd, 105258694.

## Reaction sequence 7 (genes listed for only part of it)
1. Xanthine => Urate. Reaction R02103 (105254319, ry), as in step 7 of reaction sequence 2. Alternatively: Reaction R02107 (105254319, ry), as in step 7 of reaction sequence 2.
2. Urate => 5-Hydroxyisourate. Urate + Oxygen + H2O <=> 5-Hydroxyisourate + Hydrogen peroxide (R02106, EC 1.7.3.3). Catalysed by urate oxidase: 105250801.
3. 5-Hydroxyisourate => 5-Hydroxy-2-oxo-4-ureido-2,5-dihydro-1H-imidazole-5-carboxylate. 5-Hydroxyisourate + H2O <=> 5-Hydroxy-2-oxo-4-ureido-2,5-dihydro-1H-imidazole-5-carboxylate (R06601, EC 3.5.2.17). Catalysed by 5-hydroxyisourate hydrolase: 105252729.
4. 5-Hydroxy-2-oxo-4-ureido-2,5-dihydro-1H-imidazole-5-carboxylate => (S)-Allantoin. Reaction R06604. No gene is listed for this step.
5. (S)-Allantoin <=> Allantoate. (S)-Allantoin + H2O <=> Allantoate (R02425, EC 3.5.2.5). Catalysed by allantoinase: 105253493.
6. Allantoate <=> Urea. Allantoate + H2O <=> (S)-Ureidoglycolate + Urea (R02422, EC 3.5.3.4). Catalysed by allantoicase: 105259504, 112637053.

## Further reactions
- D-Ribose 5-phosphate => 5-Phospho-alpha-D-ribose 1-diphosphate. ATP + D-Ribose 5-phosphate <=> AMP + 5-Phospho-alpha-D-ribose 1-diphosphate (R01049, EC 2.7.6.1). Catalysed by ribose-phosphate pyrophosphokinase: Prps (105258381).
- 1-(5'-Phosphoribosyl)-5-amino-4-imidazolecarboxamide <=> 5-Amino-4-imidazolecarboxyamide. 1-(5'-Phosphoribosyl)-5-amino-4-imidazolecarboxamide + Diphosphate <=> 5-Amino-4-imidazolecarboxyamide + 5-Phospho-alpha-D-ribose 1-diphosphate (R04378, EC 2.4.2.7). Catalysed by adenine phosphoribosyltransferase: Aprt (105251623).
- Adenine <=> Deoxyadenosine. Deoxyadenosine + Orthophosphate <=> Adenine + 2-Deoxy-D-ribose 1-phosphate (R02557, EC 2.4.2.1). Catalysed by purine-nucleoside phosphorylase: 105248677.
- Deoxyadenosine => dAMP. ATP + Deoxyadenosine <=> ADP + dAMP (R02089, EC 2.7.1.145). Catalysed by deoxynucleoside kinase: 105248838, dnk (105257645).
- dAMP <=> dADP. ATP + dAMP <=> ADP + dADP (R01547, EC 2.7.4.3). Catalysed by adenylate kinase: Ak2, 105257923, Ak1; adenylate kinase: Ak6.
- dAMP <=> Deoxyadenosine. dAMP + H2O <=> Deoxyadenosine + Orthophosphate (R02088, EC 3.1.3.5, 3.1.3.89). Catalysed by 5'-nucleotidase: Nt5b; 5'-deoxynucleotidase: 112637034; 5'-nucleotidase: 105249430.
- Deoxyadenosine => Deoxyinosine. Deoxyadenosine + H2O <=> Deoxyinosine + Ammonia (R02556, EC 3.5.4.4). Catalysed by adenosine deaminase CECR1: 105258820.
- Deoxyinosine <=> Hypoxanthine. Deoxyinosine + Orthophosphate <=> Hypoxanthine + 2-Deoxy-D-ribose 1-phosphate (R02748, EC 2.4.2.1). Catalysed by purine-nucleoside phosphorylase: 105248677.
- Adenine => 8-Hydroxyadenine. Adenine + NAD+ + H2O <=> 8-Hydroxyadenine + NADH + H+ (R12987, EC 1.17.1.4). Catalysed by xanthine dehydrogenase/oxidase: 105254319, ry.
- 8-Hydroxyadenine => 2,8-Dihydroxyadenine. 8-Hydroxyadenine + NAD+ + H2O <=> 2,8-Dihydroxyadenine + NADH + H+ (R12988, EC 1.17.1.4). Catalysed by xanthine dehydrogenase/oxidase: 105254319, ry.
- 8-Hydroxyadenine => 2,8-Dihydroxyadenine. 8-Hydroxyadenine + H2O + Oxygen <=> 2,8-Dihydroxyadenine + Hydrogen peroxide (R12990, EC 1.17.3.2). Catalysed by xanthine dehydrogenase/oxidase: 105254319, ry.
- Adenine => 8-Hydroxyadenine. Adenine + H2O + Oxygen <=> 8-Hydroxyadenine + Hydrogen peroxide (R12989, EC 1.17.3.2). Catalysed by xanthine dehydrogenase/oxidase: 105254319, ry.
- AMP <=> Adenine. AMP + Diphosphate <=> Adenine + 5-Phospho-alpha-D-ribose 1-diphosphate (R00190, EC 2.4.2.7). Catalysed by adenine phosphoribosyltransferase: Aprt.
- Adenosine <=> AMP. ATP + Adenosine <=> ADP + AMP (R00185, EC 2.7.1.20). Catalysed by adenosine kinase: 105251895, Adk2 (105259209).
- Adenosine <=> Adenine. Adenosine + Orthophosphate <=> Adenine + alpha-D-Ribose 1-phosphate (R01561, EC 2.4.2.1). Catalysed by purine-nucleoside phosphorylase: 105248677.
- Xanthosine 5'-phosphate => Xanthosine. Xanthosine 5'-phosphate + H2O <=> Xanthosine + Orthophosphate (R02719, EC 3.1.3.5). Catalysed by 5'-nucleotidase: Nt5b; 5'-nucleotidase: 105249430.
- Xanthosine <=> Xanthine. Xanthosine + Orthophosphate <=> Xanthine + alpha-D-Ribose 1-phosphate (R02297, EC 2.4.2.1). Catalysed by purine-nucleoside phosphorylase: 105248677.
- P1,P4-Bis(5'-adenosyl)tetraphosphate => ATP. P1,P4-Bis(5'-adenosyl)tetraphosphate + H2O <=> ATP + AMP (R00184, EC 3.6.1.17). Catalysed by bis(5'-nucleosidyl)-tetraphosphatase: Apf (105256553).
- ATP => ADP. ATP + H2O <=> ADP + Orthophosphate (R00086, EC 3.6.1.15). Catalysed by nucleoside-triphosphatase: 105252351.
- ATP => 3',5'-Cyclic AMP. ATP <=> 3',5'-Cyclic AMP + Diphosphate (R00089, EC 4.6.1.1). Catalysed by adenylate cyclase: ACXD (105251237); adenylate cyclase 2: Adcy2 (105250746); adenylate cyclase 3: Ac3 (105258159); adenylate cyclase 5: 105258714; adenylate cyclase 8: Adcy8 (105247922); adenylate cyclase 9: Ac13E (105256088); adenylate cyclase 10: 105255259.
- 3',5'-Cyclic AMP => AMP. 3',5'-Cyclic AMP + H2O <=> AMP (R00191, EC 3.1.4.17, 3.1.4.53). Catalysed by cAMP-specific phosphodiesterase 4: dnc (105256745), 105259011; dual 3',5'-cyclic-AMP and -GMP phosphodiesterase 11: 105258770; calcium/calmodulin-dependent 3',5'-cyclic nucleotide phosphodiesterase: 105249647; cGMP-dependent 3',5'-cyclic phosphodiesterase: 105257909; high affinity cAMP-specific and IBMX-insensitive 3',5'-cyclic phosphodiesterase 8: Pde8 (105252231).
- GMP => IMP. IMP + Ammonia + NADP+ <=> GMP + NADPH + H+ (R01134, EC 1.7.1.7). Catalysed by GMP reductase: 105259593.
- GDP => GMP. GDP + H2O <=> GMP + Orthophosphate (R00328, EC 3.6.1.6). Catalysed by ectonucleoside triphosphate diphosphohydrolase 5/6: 105258683; soluble calcium-activated nucleotidase 1: 105258280.
- dGTP => dGMP. dGTP + H2O <=> dGMP + Diphosphate (R01855, EC 3.6.1.-). Catalysed by XTP/dITP diphosphohydrolase: 105249933.
- dGMP <=> Deoxyguanosine. dGMP + H2O <=> Deoxyguanosine + Orthophosphate (R01968, EC 3.1.3.5, 3.1.3.89). Catalysed by 5'-nucleotidase: Nt5b; 5'-deoxynucleotidase: 112637034; 5'-nucleotidase: 105249430.
- Deoxyguanosine <=> dGMP. ATP + Deoxyguanosine <=> ADP + dGMP (R01967, EC 2.7.1.145). Catalysed by deoxynucleoside kinase: 105248838, dnk.
- dGMP <=> dGDP. ATP + dGMP <=> ADP + dGDP (R02090, EC 2.7.4.8). Catalysed by guanylate kinase: 105249181.
- N6-Succino-2-amino-2'-deoxyadenylate => dZMP. N6-Succino-2-amino-2'-deoxyadenylate <=> dZMP + Fumarate (R12851, EC 4.3.2.2). Catalysed by adenylosuccinate lyase: Adsl.
- dZMP => dZDP. dZMP + ATP <=> dZDP + ADP (R12852, EC 2.7.4.8). Catalysed by guanylate kinase: 105249181.
- dZDP => dZTP. dZDP + ATP <=> dZTP + ADP (R12853, EC 2.7.4.6). Catalysed by nucleoside-diphosphate kinase: nmdyn-D7, awd, 105258694.
- Deoxyguanosine <=> Guanine. Deoxyguanosine + Orthophosphate <=> Guanine + 2-Deoxy-D-ribose 1-phosphate (R01969, EC 2.4.2.1). Catalysed by purine-nucleoside phosphorylase: 105248677.
- Guanosine 3'-diphosphate 5'-triphosphate <=> Guanosine 3',5'-bis(diphosphate). Guanosine 3'-diphosphate 5'-triphosphate + H2O <=> Guanosine 3',5'-bis(diphosphate) + Orthophosphate (R03409, EC 3.6.1.11). Catalysed by exopolyphosphatase: pn (105254909).
- Guanosine 3',5'-bis(diphosphate) <=> GDP. Guanosine 3',5'-bis(diphosphate) + H2O <=> GDP + Diphosphate (R00336, EC 3.1.7.2). Catalysed by guanosine-3',5'-bis(diphosphate) 3'-pyrophosphohydrolase: Mesh1 (105253006).
- GTP => 3',5'-Cyclic GMP. GTP <=> 3',5'-Cyclic GMP + Diphosphate (R00434, EC 4.6.1.1, 4.6.1.2). Catalysed by adenylate cyclase: ACXD; guanylate cyclase, other: 105250113, 105251057, Gyc88E (105258080); adenylate cyclase 2: Adcy2; adenylate cyclase 3: Ac3; adenylate cyclase 5: 105258714; adenylate cyclase 8: Adcy8; adenylate cyclase 9: Ac13E; adenylate cyclase 10: 105255259; guanylate cyclase soluble subunit alpha: Gycalpha99B (105254454); guanylate cyclase soluble subunit beta: Gycbeta100B (105254456); guanylate cyclase 2F: 105250130; atrial natriuretic peptide receptor 1: 105254646, 105256501.
- 3',5'-Cyclic GMP => GMP. 3',5'-Cyclic GMP + H2O <=> GMP (R01234, EC 3.1.4.17, 3.1.4.35). Catalysed by dual 3',5'-cyclic-AMP and -GMP phosphodiesterase 11: 105258770; calcium/calmodulin-dependent 3',5'-cyclic nucleotide phosphodiesterase: 105249647; retinal rod rhodopsin-sensitive cGMP 3',5'-cyclic phosphodiesterase subunit delta: PrBP (105253777); high affinity cGMP-specific 3',5'-cyclic phosphodiesterase 9: Pde9 (105250327); cGMP-specific 3',5'-cyclic phosphodiesterase, invertebrate: Pde6 (105252838); cGMP-dependent 3',5'-cyclic phosphodiesterase: 105257909.
- GTP => P1,P4-Bis(5'-guanosyl) tetraphosphate. P1,P4-Bis(5'-guanosyl) tetraphosphate + H2O <=> GTP + GMP (R01232, EC 3.6.1.17). Catalysed by bis(5'-nucleosidyl)-tetraphosphatase: Apf.
- IDP <=> ITP. ATP + IDP <=> ADP + ITP (R00722, EC 2.7.4.6). Catalysed by nucleoside-diphosphate kinase: nmdyn-D7, awd, 105258694.
- ITP => IMP. ITP + H2O <=> IMP + Diphosphate (R00720, EC 3.6.1.66). Catalysed by XTP/dITP diphosphohydrolase: 105249933.
- IDP => IMP. IDP + H2O <=> IMP + Orthophosphate (R00961, EC 3.6.1.6). Catalysed by ectonucleoside triphosphate diphosphohydrolase 5/6: 105258683; soluble calcium-activated nucleotidase 1: 105258280.
- ADP-ribose => D-Ribose 5-phosphate. ADP-ribose + H2O <=> AMP + D-Ribose 5-phosphate (R01054, EC 3.6.1.13). Catalysed by ADP-ribose diphosphatase: 105253489.
- alpha-D-Ribose 1-phosphate <=> D-Ribose 5-phosphate (R01057, EC 5.4.2.2, 5.4.2.7). Catalysed by phosphoglucomutase: Pgm1 (105250371); phosphoglucomutase / phosphopentomutase: Pgm2a (105251430).
- P1,P4-Bis(5'-xanthosyl) tetraphosphate => XTP. P1,P4-Bis(5'-xanthosyl) tetraphosphate + H2O <=> XTP + Xanthosine 5'-phosphate (R02805, EC 3.6.1.17). Catalysed by bis(5'-nucleosidyl)-tetraphosphatase: Apf.
- XTP => Xanthosine 5'-phosphate. XTP + H2O <=> Xanthosine 5'-phosphate + Diphosphate (R02720, EC 3.6.1.66). Catalysed by XTP/dITP diphosphohydrolase: 105249933.
- dIDP <=> dITP. ATP + dIDP <=> ADP + dITP (R03530, EC 2.7.4.6). Catalysed by nucleoside-diphosphate kinase: nmdyn-D7, awd, 105258694.
- dITP => 2'-Deoxyinosine 5'-phosphate. dITP + H2O <=> 2'-Deoxyinosine 5'-phosphate + Diphosphate (R03531, EC 3.6.1.66). Catalysed by XTP/dITP diphosphohydrolase: 105249933.
- Sulfate => Adenylyl sulfate. ATP + Sulfate <=> Diphosphate + Adenylyl sulfate (R00529, EC 2.7.7.4). Catalysed by 3'-phosphoadenosine 5'-phosphosulfate synthase: Papss (105248334), 105258889.
- Adenylyl sulfate => 3'-Phosphoadenylyl sulfate. ATP + Adenylyl sulfate <=> ADP + 3'-Phosphoadenylyl sulfate (R00509, EC 2.7.1.25). Catalysed by 3'-phosphoadenosine 5'-phosphosulfate synthase: Papss, 105258889.

The pathway described above: Purine metabolism - Camponotus floridanus (Florida carpenter ant)
KEGG pathway cfo00230
Class: Metabolism > Nucleotide metabolism

## Modules complete in this genome
- De novo purine biosynthesis, PRPP + glutamine => IMP (M00048)
- Adenine ribonucleotide biosynthesis, IMP => ADP,ATP (M00049)
- Guanine ribonucleotide biosynthesis, IMP => GDP,GTP (M00050)
- Deoxyribonucleotide biosynthesis, ADP/GDP/CDP/UDP => dATP/dGTP/dCTP/dUTP (M00053)
- PRPP biosynthesis, ribose-5P => PRPP (M00005)
- Guanine ribonucleotide degradation, GMP => Urate (M00959)
- Adenine ribonucleotide degradation, AMP => Urate (M00958)
